Organism: Baia soyae. Proteins placed by automatic annotation (unreviewed entries).

Sub-pathway: FMN from riboflavin (ATP route)
Step 1 of 1: riboflavin kinase (EC 2.7.1.26); FAD synthase (EC 2.7.7.2). Genes: EDD57_10473 (A0A4R2S2T3)
  riboflavin + ATP = FMN + ADP + H(+) [RHEA:14357]
  FMN + ATP + H(+) = FAD + diphosphate [RHEA:17237]

Pathway: FMN biosynthesis (cofactor biosynthesis) in Baia soyae.
